# Glycolysis / Gluconeogenesis - Alligator mississippiensis (American alligator)
KEGG pathway amj00010
Organism: Alligator mississippiensis (American alligator) (Eukaryotes > Animals > Reptiles > Crocodylia)
The steps and any description are KEGG's general ones. This genome's genes are matched to them by orthology.
Class: Metabolism > Carbohydrate metabolism

Glycolysis is the process of converting glucose into pyruvate and generating small amounts of ATP (energy) and NADH (reducing power). It is a central pathway that produces important precursor metabolites: six-carbon compounds of glucose-6P and fructose-6P and three-carbon compounds of glycerone-P, glyceraldehyde-3P, glycerate-3P, phosphoenolpyruvate, and pyruvate. Acetyl-CoA, another important precursor metabolite, is produced by oxidative decarboxylation of pyruvate. When the enzyme genes of this pathway are examined in completely sequenced genomes, the reaction steps of three-carbon compounds from glycerone-P to pyruvate form a conserved core module, which is found in almost all organisms and which sometimes contains operon structures in bacterial genomes. Gluconeogenesis is a synthesis pathway of glucose from noncarbohydrate precursors. It is essentially a reversal of glycolysis with minor variations of alternative paths.

Glycolysis (Embden-Meyerhof pathway), glucose => pyruvate (module M00001, complete in this genome):
1) alpha-D-Glucose => alpha-D-Glucose 6-phosphate. ATP + alpha-D-Glucose <=> ADP + alpha-D-Glucose 6-phosphate (R01786, EC 2.7.1.1, 2.7.1.2). Catalysed by hexokinase: 102564916, HK1 (102569961), HKDC1 (106736965), HK3 (102570194); glucokinase: GCK (102558588). Alternatively: alpha-D-Glucose + ADP <=> alpha-D-Glucose 6-phosphate + AMP (R09085, EC 2.7.1.147). Catalysed by ADP-dependent glucokinase: ADPGK (102576175).
2) alpha-D-Glucose 6-phosphate <=> D-Fructose 6-phosphate (R13199, EC 5.3.1.9). Catalysed by glucose-6-phosphate isomerase: GPI (102557823).
3) D-Fructose 6-phosphate => D-Fructose 1,6-bisphosphate. ATP + D-Fructose 6-phosphate <=> ADP + D-Fructose 1,6-bisphosphate (R00756, EC 2.7.1.11). Catalysed by 6-phosphofructokinase 1: PFKP (102566462), PFKM (102576399), PFKL (102571356).
4) D-Fructose 1,6-bisphosphate <=> Glycerone phosphate + D-Glyceraldehyde 3-phosphate (R01068, EC 4.1.2.13). Catalysed by fructose-bisphosphate aldolase, class I: ALDOC (102558876), ALDOB (106736962), ALDOA (102569916).
5) Glycerone phosphate <=> D-Glyceraldehyde 3-phosphate. D-Glyceraldehyde 3-phosphate <=> Glycerone phosphate (R01015, EC 5.3.1.1). Catalysed by triosephosphate isomerase (TIM): TPI1 (102569489).
6) D-Glyceraldehyde 3-phosphate <=> 3-Phospho-D-glyceroyl phosphate. D-Glyceraldehyde 3-phosphate + Orthophosphate + NAD+ <=> 3-Phospho-D-glyceroyl phosphate + NADH + H+ (R01061, EC 1.2.1.12). Catalysed by glyceraldehyde 3-phosphate dehydrogenase (phosphorylating): GAPDH (102567195); glyceraldehyde-3-phosphate dehydrogenase (phosphorylating), spermatogenic: GAPDHS (102575689).
7) 3-Phospho-D-glyceroyl phosphate <=> 3-Phospho-D-glycerate. ATP + 3-Phospho-D-glycerate <=> ADP + 3-Phospho-D-glyceroyl phosphate (R01512, EC 2.7.2.3). Catalysed by phosphoglycerate kinase: PGK1 (102571927).
8) 3-Phospho-D-glycerate <=> 2-Phospho-D-glycerate. 2-Phospho-D-glycerate <=> 3-Phospho-D-glycerate (R01518, EC 5.4.2.11). Catalysed by 2,3-bisphosphoglycerate-dependent phosphoglycerate mutase: PGAM1 (106737416), PGAM2 (102572264); bisphosphoglycerate/phosphoglycerate mutase: BPGM (102568684).
9) 2-Phospho-D-glycerate <=> Phosphoenolpyruvate. 2-Phospho-D-glycerate <=> Phosphoenolpyruvate + H2O (R00658, EC 4.2.1.11). Catalysed by enolase 1/2/3: ENO3 (102575979), ENO2 (102569721), ENO1 (102573637); enolase 4: ENO4 (102568926).
10) Phosphoenolpyruvate => Pyruvate. ATP + Pyruvate <=> ADP + Phosphoenolpyruvate (R00200, EC 2.7.1.40). Catalysed by pyruvate kinase: PKM (102575107); pyruvate kinase isozymes R/L: PKLR (102572085).

Gluconeogenesis, oxaloacetate => fructose-6P (module M00003, complete in this genome):
1) Oxaloacetate => Phosphoenolpyruvate. GTP + Oxaloacetate <=> GDP + Phosphoenolpyruvate + CO2 (R00431, EC 4.1.1.32). Catalysed by phosphoenolpyruvate carboxykinase (GTP): PCK1 (102568503), PCK2 (106737103). Alternatively: ITP + Oxaloacetate <=> IDP + Phosphoenolpyruvate + CO2 (R00726, EC 4.1.1.32). Catalysed by phosphoenolpyruvate carboxykinase (GTP): PCK1, PCK2.
2) Phosphoenolpyruvate <=> 2-Phospho-D-glycerate. Reaction R00658 (ENO3, ENO2, ENO1, ENO4), as in step 9 of module M00001.
3) 2-Phospho-D-glycerate <=> 3-Phospho-D-glycerate. Reaction R01518 (PGAM1, PGAM2, BPGM), as in step 8 of module M00001.
4) 3-Phospho-D-glycerate <=> 3-Phospho-D-glyceroyl phosphate. Reaction R01512 (PGK1), as in step 7 of module M00001.
5) 3-Phospho-D-glyceroyl phosphate <=> D-Glyceraldehyde 3-phosphate. Reaction R01061 (GAPDH, GAPDHS), as in step 6 of module M00001.
6) D-Glyceraldehyde 3-phosphate <=> Glycerone phosphate. Reaction R01015 (TPI1), as in step 5 of module M00001.
7) Glycerone phosphate + D-Glyceraldehyde 3-phosphate <=> D-Fructose 1,6-bisphosphate. Reaction R01068 (ALDOC, ALDOB, ALDOA), as in step 4 of module M00001.
8) D-Fructose 1,6-bisphosphate => D-Fructose 6-phosphate. D-Fructose 1,6-bisphosphate + H2O <=> D-Fructose 6-phosphate + Orthophosphate (R00762, EC 3.1.3.11). Catalysed by fructose-1,6-bisphosphatase I: FBP2 (102572733), FBP1 (102569790).

Pyruvate oxidation, pyruvate => acetyl-CoA (module M00307, complete in this genome):
1) Pyruvate + Thiamin diphosphate => 2-(alpha-Hydroxyethyl)thiamine diphosphate. Pyruvate + Thiamin diphosphate <=> 2-(alpha-Hydroxyethyl)thiamine diphosphate + CO2 (R00014, EC 1.2.4.1). Catalysed by pyruvate dehydrogenase E1 component subunit alpha: PDHA1 (102572629); pyruvate dehydrogenase E1 component subunit beta: PDHB (102564029).
2) 2-(alpha-Hydroxyethyl)thiamine diphosphate + Enzyme N6-(lipoyl)lysine <=> [Dihydrolipoyllysine-residue acetyltransferase] S-acetyldihydrolipoyllysine + Thiamin diphosphate (R03270, EC 1.2.4.1). Catalysed by pyruvate dehydrogenase E1 component subunit alpha: PDHA1; pyruvate dehydrogenase E1 component subunit beta: PDHB.
3) [Dihydrolipoyllysine-residue acetyltransferase] S-acetyldihydrolipoyllysine <=> Acetyl-CoA + Enzyme N6-(dihydrolipoyl)lysine. Acetyl-CoA + Enzyme N6-(dihydrolipoyl)lysine <=> CoA + [Dihydrolipoyllysine-residue acetyltransferase] S-acetyldihydrolipoyllysine (R02569, EC 2.3.1.12). Catalysed by pyruvate dehydrogenase E2 component (dihydrolipoyllysine-residue acetyltransferase): DLAT (102570668).
- Alternative to steps 1-3: Pyruvate => Acetyl-CoA. Pyruvate + CoA + NAD+ <=> Acetyl-CoA + CO2 + NADH + H+ (R00209, EC 1.2.1.104). Catalysed by pyruvate dehydrogenase E1 component subunit alpha: PDHA1; pyruvate dehydrogenase E1 component subunit beta: PDHB; dihydrolipoyl dehydrogenase: DLD (102568552); pyruvate dehydrogenase E2 component (dihydrolipoyllysine-residue acetyltransferase): DLAT.
4) Enzyme N6-(dihydrolipoyl)lysine <=> Enzyme N6-(lipoyl)lysine. Enzyme N6-(dihydrolipoyl)lysine + NAD+ <=> Enzyme N6-(lipoyl)lysine + NADH + H+ (R07618, EC 1.8.1.4). Catalysed by dihydrolipoyl dehydrogenase: DLD.

Further reactions:
- alpha-D-Glucose <=> beta-D-Glucose (R01602, EC 5.1.3.3). Catalysed by aldose 1-epimerase: GALM (102560691).
- beta-D-Glucose => beta-D-Glucose 6-phosphate. ATP + beta-D-Glucose <=> ADP + beta-D-Glucose 6-phosphate (R01600, EC 2.7.1.1, 2.7.1.2). Catalysed by hexokinase: 102564916, HK1, HKDC1, HK3; glucokinase: GCK.
- beta-D-Glucose <=> beta-D-Glucose 6-phosphate. beta-D-Glucose + ADP <=> beta-D-Glucose 6-phosphate + AMP (R09086, EC 2.7.1.147). Catalysed by ADP-dependent glucokinase: ADPGK.
- alpha-D-Glucose 6-phosphate => alpha-D-Glucose. alpha-D-Glucose 6-phosphate + H2O <=> alpha-D-Glucose + Orthophosphate (R01788, EC 3.1.3.9). Catalysed by glucose-6-phosphatase: G6PC1 (106737020), G6PC (102569787), G6PC3 (109280230), G6PC2 (102559917).
- alpha-D-Glucose 6-phosphate <=> beta-D-Glucose 6-phosphate (R02739, EC 5.3.1.9). Catalysed by glucose-6-phosphate isomerase: GPI.
- alpha-D-Glucose 6-phosphate <=> beta-D-Fructose 6-phosphate (R02740, EC 5.3.1.9). Catalysed by glucose-6-phosphate isomerase: GPI.
- 3-Phospho-D-glyceroyl phosphate <=> 2,3-Bisphospho-D-glycerate (R01662, EC 5.4.2.4). Catalysed by bisphosphoglycerate/phosphoglycerate mutase: BPGM.
- 2,3-Bisphospho-D-glycerate <=> 3-Phospho-D-glycerate. 2,3-Bisphospho-D-glycerate + Protein histidine <=> 3-Phospho-D-glycerate + Protein N(tau)-phospho-L-histidine (R01516, EC 5.4.2.11). Catalysed by bisphosphoglycerate/phosphoglycerate mutase: BPGM.
- Acetate => Acetyl-CoA. ATP + Acetate + CoA <=> AMP + Diphosphate + Acetyl-CoA (R00235, EC 6.2.1.1). Catalysed by acetyl-CoA synthetase: 102576041, ACSS2 (102560305), ACSS1 (106737073).
- Acetaldehyde <=> Acetate. Acetaldehyde + NAD+ + H2O <=> Acetate + NADH + H+ (R00710, EC 1.2.1.3). Catalysed by aldehyde dehydrogenase (NAD+): ALDH16A1 (102575096), ALDH2 (106736721), ALDH3A2 (102567377); aldehyde dehydrogenase family 9 member A1: ALDH9A1 (102576324); aldehyde dehydrogenase family 7 member A1: ALDH7A1 (102563610).
- Acetaldehyde <=> Acetate. Acetaldehyde + NADP+ + H2O <=> Acetate + NADPH + H+ (R00711, EC 1.2.1.5). Catalysed by aldehyde dehydrogenase (NAD(P)+): 102560807, 102560126, ALDH3B1 (102560360).
- (S)-Lactate <=> Pyruvate. (S)-Lactate + NAD+ <=> Pyruvate + NADH + H+ (R00703, EC 1.1.1.27). Catalysed by L-lactate dehydrogenase: LDHA (102559235), LDHB (102573484).
- Ethanol <=> Acetaldehyde. Ethanol + NADP+ <=> Acetaldehyde + NADPH + H+ (R00746, EC 1.1.1.2). Catalysed by alcohol dehydrogenase (NADP+): AKR1A1 (102560934).
- Ethanol <=> Acetaldehyde. Ethanol + NAD+ <=> Acetaldehyde + NADH + H+ (R00754, EC 1.1.1.1). Catalysed by S-(hydroxymethyl)glutathione dehydrogenase / alcohol dehydrogenase: 106737174; alcohol dehydrogenase 1/7: ADH1C (102562002), ADH5 (102566719); alcohol dehydrogenase 4: ADH4 (102566949).
- D-Glucose 1-phosphate <=> alpha-D-Glucose 6-phosphate (R00959, EC 5.4.2.2). Catalysed by phosphoglucomutase: PGM1 (102568676); phosphoglucomutase / phosphopentomutase: PGM2 (102563207).

Compounds on the reference map, across all species:
Pyruvate; Acetyl-CoA; D-Glucose; Acetate; Oxaloacetate; Thiamin diphosphate; Phosphoenolpyruvate; Acetaldehyde; D-Fructose 6-phosphate; D-Glucose 1-phosphate; Glycerone phosphate; D-Glyceraldehyde 3-phosphate; (S)-Lactate; 3-Phospho-D-glycerate; beta-D-Glucose; 3-Phospho-D-glyceroyl phosphate; alpha-D-Glucose; D-Fructose 1,6-bisphosphate; Ethanol; 2-Phospho-D-glycerate; alpha-D-Glucose 6-phosphate; 2,3-Bisphospho-D-glycerate; beta-D-Glucose 6-phosphate; Salicin; 2-(alpha-Hydroxyethyl)thiamine diphosphate; Arbutin; Arbutin 6-phosphate; Salicin 6-phosphate; Enzyme N6-(lipoyl)lysine; Enzyme N6-(dihydrolipoyl)lysine; [Dihydrolipoyllysine-residue acetyltransferase] S-acetyldihydrolipoyllysine

Modules complete in this genome:
- Glycolysis, core module involving three-carbon compounds (M00002)
- Gluconeogenesis, oxaloacetate => fructose-6P (M00003)
- Glycolysis (Embden-Meyerhof pathway), glucose => pyruvate (M00001)
- Pyruvate oxidation, pyruvate => acetyl-CoA (M00307)

Related pathways:
- Citrate cycle (TCA cycle); Pentose phosphate pathway; Starch and sucrose metabolism; Pyruvate metabolism; Propanoate metabolism
